EMBL GEMs Croceicoccus naphthovorans PQ 2: Aromatic Compounds Degradation, B Ketoadipate pathway
Organism: Croceicoccus naphthovorans PQ 2
6 reactions and 2 genes.
The model file names no subsystems; reactions are grouped by the subsystem or pathway that their identifiers have in BiGG, VMH, KEGG or MetaCyc, so a group may be only a fragment of its pathway.

- H+ + Nicotinamide adenine dinucleotide - reduced + O2 + Benzoate => Nicotinamide adenine dinucleotide + Cis-1,2-Dihydroxycyclohexa-3,5-diene-1-carboxylate in the cytosol. Benzoate 1,2-dioxygenase (EC 1.14.12.10), no gene assigned.
- Nicotinamide adenine dinucleotide + Cis-1,2-Dihydroxycyclohexa-3,5-diene-1-carboxylate => CO2 + Nicotinamide adenine dinucleotide - reduced + Catechol in the cytosol. 1,2-dihydrodihydroxybenzoate dehydrogenase (EC 1.3.1.25), encoded by WP_037485824.1.
- O2 + Catechol => 2 H+ + Cis,cis-Muconate in the cytosol. Catechol 1,2-dioxygenase; (EC 1.13.11.1), no gene assigned.
- H+ + Cis,cis-Muconate <=> Mucolactone in the cytosol. Muconate cycloisomerase (EC 5.5.1.1), no gene assigned.
- Mucolactone <=> 5-Oxo-4,5-dihydrofuran-2-acetate in the cytosol. Mucolactone isomerase (EC 5.3.3.4), no gene assigned.
- H2O + 5-Oxo-4,5-dihydrofuran-2-acetate => H+ + 3-Oxoadipate in the cytosol. 3-oxoadipate enol-lactone hydrolase (EC 3.1.1.24), encoded by WP_047821027.1.

Genes: WP_037485824.1, WP_047821027.1